Organism: Leeuwenhoekiella blandensis MED217. Proteins placed by automatic annotation (unreviewed entries).

Sub-pathway: D-ribose 5-phosphate from D-ribulose 5-phosphate (non-oxidative stage)
Step 1 of 1: ribose-5-phosphate isomerase (EC 5.3.1.6). Genes: rpiA (MED217_07521, A3XMJ2)
  aldehydo-D-ribose 5-phosphate = D-ribulose 5-phosphate [RHEA:14657]

Sub-pathway: D-glyceraldehyde 3-phosphate and beta-D-fructose 6-phosphate from D-ribose 5-phosphate and D-xylulose 5-phosphate (non-oxidative stage)
Step 2 of 3: transaldolase (EC 2.2.1.2). Genes: tal (MED217_06042, A3XIQ9)
  D-sedoheptulose 7-phosphate + D-glyceraldehyde 3-phosphate = D-erythrose 4-phosphate + beta-D-fructose 6-phosphate [RHEA:17053]

Sub-pathway: D-ribulose 5-phosphate from D-glucose 6-phosphate (oxidative stage)
Step 1 of 3: glucose-6-phosphate dehydrogenase (NADP(+)) (EC 1.1.1.49); glucose-6-phosphate dehydrogenase [NAD(P)(+)] (EC 1.1.1.363). Genes: zwf (MED217_07681, A3XMF8)
  D-glucose 6-phosphate + NADP(+) = 6-phospho-D-glucono-1,5-lactone + NADPH + H(+) [RHEA:15841]
Step 2 of 3: 6-phosphogluconolactonase (EC 3.1.1.31). Genes: pgl (MED217_07686, A3XMF9)
  6-phospho-D-glucono-1,5-lactone + H2O = 6-phospho-D-gluconate + H(+) [RHEA:12556]
Step 3 of 3: phosphogluconate dehydrogenase (NADP(+)-dependent, decarboxylating) (EC 1.1.1.44). Genes: MED217_07676 (A3XMF7)
  6-phospho-D-gluconate + NADP(+) = D-ribulose 5-phosphate + CO2 + NADPH [RHEA:10116]

Pathway: pentose phosphate pathway (carbohydrate degradation) in Leeuwenhoekiella blandensis MED217.
